EMBL GEMs Mycobacterium koreense KCTC 19819: Aromatic Compounds Degradation, B Ketoadipate pathway
Organism: Mycobacterium koreense KCTC 19819
5 reactions and 1 gene.
The model file names no subsystems; reactions are grouped by the subsystem or pathway that their identifiers have in BiGG, VMH, KEGG or MetaCyc, so a group may be only a fragment of its pathway.

- 3-Dehydroshikimate -> H2O + 3,4-Dihydroxybenzoate in the cytosol. Dehydroshikimate dehydratase (EC 4.2.1.118), no gene assigned.
- O2 + 3,4-Dihydroxybenzoate -> 2 H+ + Cis,cis-Butadiene-1,2,4-tricarboxylate in the cytosol. Protocatechuate 3 4 dioxygenase (EC 1.13.11.3), no gene assigned.
- H+ + Cis,cis-Butadiene-1,2,4-tricarboxylate -> 4-Carboxymuconolactone in the cytosol. MUCCY kt (EC 5.5.1.2), no gene assigned.
- H2O + 5-Oxo-4,5-dihydrofuran-2-acetate -> H+ + 3-Oxoadipate in the cytosol. 3-oxoadipate enol-lactone hydrolase (EC 3.1.1.24), encoded by WP_085305358.1.
- Succinyl-CoA + 3-Oxoadipate -> 3-Oxoadipyl-CoA + Succinate in the cytosol. 3-oxoadipate CoA-transferase (EC 2.8.3.6), no gene assigned.